Purine metabolism - Anaerobutyricum hallii
KEGG pathway ehl00230
Organism: Anaerobutyricum hallii (Prokaryotes > Bacteria > Clostridia > Anaerobutyricum)
The steps and any description are KEGG's general ones. This genome's genes are matched to them by orthology.
Class: Metabolism > Nucleotide metabolism

De novo purine biosynthesis, PRPP + glutamine => IMP (module M00048, partly present):
Step 1: 5-Phospho-alpha-D-ribose 1-diphosphate + L-Glutamine => 5-Phosphoribosylamine. 5-Phosphoribosylamine + Diphosphate + L-Glutamate <=> L-Glutamine + 5-Phospho-alpha-D-ribose 1-diphosphate + H2O (R01072, EC 2.4.2.14). Catalysed by amidophosphoribosyltransferase: EHLA_1310.
Step 2: 5-Phosphoribosylamine => 5'-Phosphoribosylglycinamide. ATP + 5-Phosphoribosylamine + Glycine <=> ADP + Orthophosphate + 5'-Phosphoribosylglycinamide (R04144, EC 6.3.4.13). Catalysed by phosphoribosylamine---glycine ligase: EHLA_2104.
Step 3: 5'-Phosphoribosylglycinamide => 5'-Phosphoribosyl-N-formylglycinamide. 10-Formyltetrahydrofolate + 5'-Phosphoribosylglycinamide <=> Tetrahydrofolate + 5'-Phosphoribosyl-N-formylglycinamide (R04325, EC 2.1.2.2). Catalysed by phosphoribosylglycinamide formyltransferase 1: EHLA_2105.
Step 4: 5'-Phosphoribosyl-N-formylglycinamide => 2-(Formamido)-N1-(5'-phosphoribosyl)acetamidine. ATP + 5'-Phosphoribosyl-N-formylglycinamide + L-Glutamine + H2O <=> ADP + Orthophosphate + 2-(Formamido)-N1-(5'-phosphoribosyl)acetamidine + L-Glutamate (R04463, EC 6.3.5.3). Catalysed by phosphoribosylformylglycinamidine synthase: EHLA_1692.
Step 5: 2-(Formamido)-N1-(5'-phosphoribosyl)acetamidine => Aminoimidazole ribotide. ATP + 2-(Formamido)-N1-(5'-phosphoribosyl)acetamidine <=> ADP + Orthophosphate + Aminoimidazole ribotide (R04208, EC 6.3.3.1). Catalysed by phosphoribosylformylglycinamidine cyclo-ligase: EHLA_2106.
Step 6: Aminoimidazole ribotide => 5-Carboxyamino-1-(5-phospho-D-ribosyl)imidazole. Reaction R07404. No gene is listed for this step.
Step 7: 5-Carboxyamino-1-(5-phospho-D-ribosyl)imidazole <=> 1-(5-Phospho-D-ribosyl)-5-amino-4-imidazolecarboxylate (R07405, EC 5.4.99.18). Catalysed by 5-(carboxyamino)imidazole ribonucleotide mutase: EHLA_2107.
Step 8: 1-(5-Phospho-D-ribosyl)-5-amino-4-imidazolecarboxylate <=> 1-(5'-Phosphoribosyl)-5-amino-4-(N-succinocarboxamide)-imidazole. ATP + 1-(5-Phospho-D-ribosyl)-5-amino-4-imidazolecarboxylate + L-Aspartate <=> ADP + Orthophosphate + 1-(5'-Phosphoribosyl)-5-amino-4-(N-succinocarboxamide)-imidazole (R04591, EC 6.3.2.6). Catalysed by phosphoribosylaminoimidazole-succinocarboxamide synthase: EHLA_2497.
Step 9: 1-(5'-Phosphoribosyl)-5-amino-4-(N-succinocarboxamide)-imidazole <=> 1-(5'-Phosphoribosyl)-5-amino-4-imidazolecarboxamide. 1-(5'-Phosphoribosyl)-5-amino-4-(N-succinocarboxamide)-imidazole <=> Fumarate + 1-(5'-Phosphoribosyl)-5-amino-4-imidazolecarboxamide (R04559, EC 4.3.2.2). Catalysed by adenylosuccinate lyase: EHLA_1311.
Step 10: 1-(5'-Phosphoribosyl)-5-amino-4-imidazolecarboxamide => 1-(5'-Phosphoribosyl)-5-formamido-4-imidazolecarboxamide. 10-Formyltetrahydrofolate + 1-(5'-Phosphoribosyl)-5-amino-4-imidazolecarboxamide <=> Tetrahydrofolate + 1-(5'-Phosphoribosyl)-5-formamido-4-imidazolecarboxamide (R04560, EC 2.1.2.3). Catalysed by phosphoribosylaminoimidazolecarboxamide formyltransferase / IMP cyclohydrolase: EHLA_1029.
Step 11: 1-(5'-Phosphoribosyl)-5-formamido-4-imidazolecarboxamide <=> IMP. IMP + H2O <=> 1-(5'-Phosphoribosyl)-5-formamido-4-imidazolecarboxamide (R01127, EC 3.5.4.10). Catalysed by phosphoribosylaminoimidazolecarboxamide formyltransferase / IMP cyclohydrolase: EHLA_1029; IMP cyclohydrolase: EHLA_1028.

Guanine ribonucleotide biosynthesis, IMP => GDP,GTP (module M00050, partly present):
Step 1: IMP => Xanthosine 5'-phosphate. IMP + NAD+ + H2O <=> Xanthosine 5'-phosphate + NADH + H+ (R01130, EC 1.1.1.205). Catalysed by IMP dehydrogenase: EHLA_1871.
Step 2: Xanthosine 5'-phosphate => GMP. ATP + Xanthosine 5'-phosphate + Ammonia <=> AMP + Diphosphate + GMP (R01230, EC 6.3.5.2). Catalysed by GMP synthase (glutamine-hydrolysing): EHLA_2614. Alternatively: ATP + Xanthosine 5'-phosphate + L-Glutamine + H2O <=> AMP + Diphosphate + GMP + L-Glutamate (R01231, EC 6.3.5.2). Catalysed by GMP synthase (glutamine-hydrolysing): EHLA_2614.
Step 3: GMP <=> GDP. ATP + GMP <=> ADP + GDP (R00332, EC 2.7.4.8). Catalysed by guanylate kinase: EHLA_0618.
Step 4: GDP <=> GTP. Reaction R00330. No gene is listed for this step.

Adenine ribonucleotide degradation, AMP => Urate (module M00958, partly present):
Step 1: AMP => IMP. Reaction R00181. No gene is listed for this step.
Step 2: IMP => Inosine. IMP + H2O <=> Inosine + Orthophosphate (R01126, EC 3.1.3.5). Catalysed by 5'-nucleotidase: EHLA_1395.
Step 3: From the substrate of step 1: AMP => Adenosine. AMP + H2O <=> Adenosine + Orthophosphate (R00183, EC 3.1.3.5). Catalysed by 5'-nucleotidase: EHLA_1395.
Step 4: Adenosine => Inosine. Adenosine + H2O <=> Inosine + Ammonia (R01560, EC 3.5.4.4). Catalysed by purine-nucleoside/S-methyl-5'-thioadenosine phosphorylase / adenosine deaminase: EHLA_0848.
Step 5: Inosine <=> Hypoxanthine. Inosine + Orthophosphate <=> Hypoxanthine + alpha-D-Ribose 1-phosphate (R01863, EC 2.4.2.1). Catalysed by purine-nucleoside/S-methyl-5'-thioadenosine phosphorylase / adenosine deaminase: EHLA_0848.
Step 6: Hypoxanthine => Xanthine. Reaction R01768 or R01769. No gene is listed for this step.
Step 7: Xanthine => Urate. Reaction R02103 or R02107. No gene is listed for this step.

Adenine ribonucleotide biosynthesis, IMP => ADP,ATP (module M00049, partly present):
Step 1: IMP => N6-(1,2-Dicarboxyethyl)-AMP. GTP + IMP + L-Aspartate <=> GDP + Orthophosphate + N6-(1,2-Dicarboxyethyl)-AMP (R01135, EC 6.3.4.4). Catalysed by adenylosuccinate synthase: EHLA_1313.
Step 2: N6-(1,2-Dicarboxyethyl)-AMP => AMP. N6-(1,2-Dicarboxyethyl)-AMP <=> Fumarate + AMP (R01083, EC 4.3.2.2). Catalysed by adenylosuccinate lyase: EHLA_1311.
Step 3: AMP <=> ADP. ATP + AMP <=> 2 ADP (R00127, EC 2.7.4.3). Catalysed by adenylate kinase: EHLA_2791.
Step 4: ADP <=> ATP. Reaction R00331. No gene is listed for this step.

Guanine ribonucleotide degradation, GMP => Urate (module M00959, partly present):
Step 1: GMP => Guanosine. GMP + H2O <=> Guanosine + Orthophosphate (R01227, EC 3.1.3.5). Catalysed by 5'-nucleotidase: EHLA_1395.
Step 2: Guanosine <=> Guanine. Guanosine + Orthophosphate <=> Guanine + alpha-D-Ribose 1-phosphate (R02147, EC 2.4.2.1). Catalysed by purine-nucleoside/S-methyl-5'-thioadenosine phosphorylase / adenosine deaminase: EHLA_0848.
Step 3: Guanine => Xanthine. Reaction R01676. No gene is listed for this step.
Step 4: Xanthine => Urate. Reaction R02103 or R02107. No gene is listed for this step.

Further reactions:
* D-Ribose 5-phosphate => 5-Phospho-alpha-D-ribose 1-diphosphate. ATP + D-Ribose 5-phosphate <=> AMP + 5-Phospho-alpha-D-ribose 1-diphosphate (R01049, EC 2.7.6.1). Catalysed by ribose-phosphate pyrophosphokinase: EHLA_3151.
* 1-(5'-Phosphoribosyl)-5-amino-4-imidazolecarboxamide <=> 5-Amino-4-imidazolecarboxyamide. 1-(5'-Phosphoribosyl)-5-amino-4-imidazolecarboxamide + Diphosphate <=> 5-Amino-4-imidazolecarboxyamide + 5-Phospho-alpha-D-ribose 1-diphosphate (R04378, EC 2.4.2.7). Catalysed by adenine phosphoribosyltransferase: EHLA_1051.
* Hypoxanthine => IMP. IMP + Diphosphate <=> Hypoxanthine + 5-Phospho-alpha-D-ribose 1-diphosphate (R01132, EC 2.4.2.8). Catalysed by hypoxanthine phosphoribosyltransferase: EHLA_3058.
* dAMP <=> dADP. ATP + dAMP <=> ADP + dADP (R01547, EC 2.7.4.3). Catalysed by adenylate kinase: EHLA_2791.
* dAMP <=> Deoxyadenosine. dAMP + H2O <=> Deoxyadenosine + Orthophosphate (R02088, EC 3.1.3.5). Catalysed by 5'-nucleotidase: EHLA_1395.
* AMP <=> Adenine. AMP + Diphosphate <=> Adenine + 5-Phospho-alpha-D-ribose 1-diphosphate (R00190, EC 2.4.2.7). Catalysed by adenine phosphoribosyltransferase: EHLA_1051.
* Adenosine <=> Adenine. Adenosine + Orthophosphate <=> Adenine + alpha-D-Ribose 1-phosphate (R01561, EC 2.4.2.1). Catalysed by purine-nucleoside/S-methyl-5'-thioadenosine phosphorylase / adenosine deaminase: EHLA_0848.
* Xanthine => Xanthosine 5'-phosphate. Xanthosine 5'-phosphate + Diphosphate <=> Xanthine + 5-Phospho-alpha-D-ribose 1-diphosphate (R02142, EC 2.4.2.22, 2.4.2.8). Catalysed by hypoxanthine phosphoribosyltransferase: EHLA_3058; xanthine phosphoribosyltransferase: EHLA_0956.
* Xanthosine 5'-phosphate => Xanthosine. Xanthosine 5'-phosphate + H2O <=> Xanthosine + Orthophosphate (R02719, EC 3.1.3.5). Catalysed by 5'-nucleotidase: EHLA_1395.
* Carbamoyl phosphate => HCO3- + Ammonia. ATP + Ammonia + HCO3- <=> ADP + Carbamoyl phosphate + H2O (R00150, EC 2.7.2.2). Catalysed by carbamate kinase: EHLA_0801.
* ATP => AMP. ATP + H2O <=> AMP + Diphosphate (R00087, EC 3.6.1.9). Catalysed by nucleoside triphosphate diphosphatase: EHLA_3129.
* ATP => 3',5'-Cyclic AMP. ATP <=> 3',5'-Cyclic AMP + Diphosphate (R00089, EC 4.6.1.1). Catalysed by adenylate cyclase: EHLA_0725; adenylate cyclase, class 2: EHLA_1026.
* ATP => dATP. ATP + Formate <=> dATP + CO2 + H2O (R11634, EC 1.1.98.6). Catalysed by ribonucleoside-triphosphate reductase (formate): EHLA_0042.
* Guanine => GMP. GMP + Diphosphate <=> Guanine + 5-Phospho-alpha-D-ribose 1-diphosphate (R01229, EC 2.4.2.22, 2.4.2.8). Catalysed by hypoxanthine phosphoribosyltransferase: EHLA_3058; xanthine phosphoribosyltransferase: EHLA_0956.
* dGTP => dGMP. dGTP + H2O <=> dGMP + Diphosphate (R01855, EC 3.6.1.-). Catalysed by XTP/dITP diphosphohydrolase: EHLA_0394.
* dGMP <=> Deoxyguanosine. dGMP + H2O <=> Deoxyguanosine + Orthophosphate (R01968, EC 3.1.3.5). Catalysed by 5'-nucleotidase: EHLA_1395.
* dGMP <=> dGDP. ATP + dGMP <=> ADP + dGDP (R02090, EC 2.7.4.8). Catalysed by guanylate kinase: EHLA_0618.
* N6-Succino-2-amino-2'-deoxyadenylate => dZMP. N6-Succino-2-amino-2'-deoxyadenylate <=> dZMP + Fumarate (R12851, EC 4.3.2.2). Catalysed by adenylosuccinate lyase: EHLA_1311.
* dZMP => dZDP. dZMP + ATP <=> dZDP + ADP (R12852, EC 2.7.4.8). Catalysed by guanylate kinase: EHLA_0618.
* GTP => GMP. GTP + H2O <=> GMP + Diphosphate (R00426, EC 3.6.1.9). Catalysed by nucleoside triphosphate diphosphatase: EHLA_3129.
* GTP => Guanosine 3'-diphosphate 5'-triphosphate. ATP + GTP <=> AMP + Guanosine 3'-diphosphate 5'-triphosphate (R00429, EC 2.7.6.5). Catalysed by GTP diphosphokinase / guanosine-3',5'-bis(diphosphate) 3'-diphosphatase: EHLA_2258; GTP pyrophosphokinase: EHLA_0609, EHLA_1155, EHLA_1601, EHLA_2646.
* Guanosine 3'-diphosphate 5'-triphosphate <=> Guanosine 3',5'-bis(diphosphate). Guanosine 3'-diphosphate 5'-triphosphate + H2O <=> Guanosine 3',5'-bis(diphosphate) + Orthophosphate (R03409, EC 3.6.1.11, 3.6.1.40). Catalysed by exopolyphosphatase / guanosine-5'-triphosphate,3'-diphosphate pyrophosphatase: EHLA_0790, EHLA_1307.
* Guanosine 3',5'-bis(diphosphate) <=> GDP. Guanosine 3',5'-bis(diphosphate) + H2O <=> GDP + Diphosphate (R00336, EC 3.1.7.2). Catalysed by GTP diphosphokinase / guanosine-3',5'-bis(diphosphate) 3'-diphosphatase: EHLA_2258.
* GTP => 3',5'-Cyclic GMP. GTP <=> 3',5'-Cyclic GMP + Diphosphate (R00434, EC 4.6.1.1). Catalysed by adenylate cyclase: EHLA_0725; adenylate cyclase, class 2: EHLA_1026.
* GTP => dGTP. GTP + Formate <=> dGTP + CO2 + H2O (R11633, EC 1.1.98.6). Catalysed by ribonucleoside-triphosphate reductase (formate): EHLA_0042.
* ITP => IMP. ITP + H2O <=> IMP + Diphosphate (R00720, EC 3.6.1.66). Catalysed by XTP/dITP diphosphohydrolase: EHLA_0394; nucleoside triphosphate diphosphatase: EHLA_3129.
* ADP-ribose => D-Ribose 5-phosphate. ADP-ribose + H2O <=> AMP + D-Ribose 5-phosphate (R01054, EC 3.6.1.13, 3.6.1.-). Catalysed by ADP-ribose diphosphatase: EHLA_0239, EHLA_1277.
* alpha-D-Ribose 1-phosphate <=> D-Ribose 5-phosphate (R01057, EC 5.4.2.2). Catalysed by phosphoglucomutase: EHLA_0345.
* XTP => Xanthosine 5'-phosphate. XTP + H2O <=> Xanthosine 5'-phosphate + Diphosphate (R02720, EC 3.6.1.66). Catalysed by XTP/dITP diphosphohydrolase: EHLA_0394.
* dITP => 2'-Deoxyinosine 5'-phosphate. dITP + H2O <=> 2'-Deoxyinosine 5'-phosphate + Diphosphate (R03531, EC 3.6.1.66). Catalysed by XTP/dITP diphosphohydrolase: EHLA_0394.
* Sulfate => Adenylyl sulfate. ATP + Sulfate <=> Diphosphate + Adenylyl sulfate (R00529, EC 2.7.7.4). Catalysed by bifunctional enzyme CysN/CysC: EHLA_0131; sulfate adenylyltransferase subunit 1: EHLA_0510; sulfate adenylyltransferase subunit 2: EHLA_0130, EHLA_0509.
* Adenylyl sulfate => 3'-Phosphoadenylyl sulfate. ATP + Adenylyl sulfate <=> ADP + 3'-Phosphoadenylyl sulfate (R00509, EC 2.7.1.25). Catalysed by bifunctional enzyme CysN/CysC: EHLA_0131.

Modules complete in this genome:
* PRPP biosynthesis, ribose-5P => PRPP (M00005)
